Phytohormone action > cytokinin > perception and signal transduction > receptor protein (AHK)
Quercus lobata, MapMan bin assignment (PLAZA 5.0)

Identifier: 11.4.2.1
Parent bin: Phytohormone action > cytokinin > perception and signal transduction

Genes assigned to this bin (3):
- HK2 (histidine kinase 2)
- WOL (CHASE domain containing histidine kinase protein)
- HK3 (histidine kinase 3)
